(R)-pantothenate biosynthesis in Sedimentisphaera salicampi

Class: Cofactor biosynthesis. Proteins placed by automatic annotation (unreviewed entries).

Sub-pathway: (R)-pantoate from 3-methyl-2-oxobutanoate
Step 1 of 2: 3-methyl-2-oxobutanoate hydroxymethyltransferase (EC 2.1.2.11). Genes: panB (STSP1_01864, A0A1W6LNW1)
  (6R)-5,10-methylene-5,6,7,8-tetrahydrofolate + 3-methyl-2-oxobutanoate + H2O = 2-dehydropantoate + (6S)-5,6,7,8-tetrahydrofolate [RHEA:11824]

Sub-pathway: beta-alanine from L-aspartate
Step 1 of 1: aspartate 1-decarboxylase (EC 4.1.1.11). Genes: panD (STSP1_02179, A0A1W6LPS1)
  L-aspartate + H(+) = beta-alanine + CO2 [RHEA:19497]

Sub-pathway: (R)-pantothenate from (R)-pantoate and beta-alanine
Step 1 of 1: pantoate--beta-alanine ligase (AMP-forming) (EC 6.3.2.1). Genes: panC (STSP1_01095, A0A1W6LLS2)
  (R)-pantoate + beta-alanine + ATP = (R)-pantothenate + AMP + diphosphate + H(+) [RHEA:10912]
